A KEGG organism pathway
Organism: Sturnira hondurensis (Eukaryotes > Animals > Mammals > Chiroptera)
The steps and any description are KEGG's general ones. This genome's genes are matched to them by orthology.

## Reactions
  Malonyl-[acp] methyl ester => 3-Ketoglutaryl-[acp] methyl ester. Malonyl-[acp] methyl ester + Malonyl-[acyl-carrier protein] <=> 3-Ketoglutaryl-[acp] methyl ester + CO2 + Acyl-carrier protein (R10115, EC 2.3.1.179). Catalysed by 3-oxoacyl-[acyl-carrier-protein] synthase II: OXSM (119004111).
  Glutaryl-[acp] methyl ester => 3-Ketopimeloyl-[acp] methyl ester. Glutaryl-[acp] methyl ester + Malonyl-[acyl-carrier protein] <=> 3-Ketopimeloyl-[acp] methyl ester + CO2 + Acyl-carrier protein (R10119, EC 2.3.1.179). Catalysed by 3-oxoacyl-[acyl-carrier-protein] synthase II: OXSM.
  Biotin => Biotinyl-5'-AMP. ATP + Biotin <=> Diphosphate + Biotinyl-5'-AMP (R01074, EC 6.3.4.10, 6.3.4.11, 6.3.4.15, 6.3.4.9). Catalysed by biotin---protein ligase: HLCS (118983280).
  Biotinyl-5'-AMP => Holo-[carboxylase]. Biotinyl-5'-AMP + Apo-[carboxylase] <=> AMP + Holo-[carboxylase] (R05145, EC 6.3.4.10, 6.3.4.11, 6.3.4.15, 6.3.4.9). Catalysed by biotin---protein ligase: HLCS.
  Biocytin => L-Lysine + Biotin. Biocytin + H2O <=> Biotin + L-Lysine (R01077, EC 3.5.1.12). Catalysed by biotinidase: BTD (118997593).

The pathway described above: Biotin metabolism - Sturnira hondurensis
KEGG pathway shon00780
Class: Metabolism > Metabolism of cofactors and vitamins
